EMBL GEMs Marinomonas mediterranea MMB 1: Alternate Carbon Metabolism
Organism: Marinomonas mediterranea MMB 1
79 reactions and 74 genes.
The model file names no subsystems; reactions are grouped by the subsystem or pathway that their identifiers have in BiGG, VMH, KEGG or MetaCyc, so a group may be only a fragment of its pathway.

reaction | equation | compartment | EC | gene rule | PMID
5DGLCNR: 5-dehydro-D-gluconate reductase | 5-Dehydro-D-gluconate + H+ + Nicotinamide adenine dinucleotide phosphate - reduced ⇌ D-Gluconate + Nicotinamide adenine dinucleotide phosphate | cytosol | 1.1.1.69 | WP_013662228.1 or WP_013662459.1 | -
A5PISO: Arabinose-5-phosphate isomerase | D-Ribulose 5-phosphate ⇌ D-Arabinose 5-phosphate | cytosol | 5.3.1.13 | WP_013662494.1 | -
ACNML: N-Acetylneuraminate lyase | N-Acetylneuraminate → N-Acetyl-D-mannosamine + Pyruvate | cytosol | 4.1.3.3 | - | -
AMANK: N-acetyl-D-mannosamine kinase | N-Acetyl-D-mannosamine + ATP → N-Acetyl-D-mannosamine 6-phosphate + ADP + H+ | cytosol | 2.7.1.60 | - | -
AMANAPEr: N-acetylmannosamine 6-phosphate epimerase | N-Acetyl-D-mannosamine 6-phosphate ⇌ N-Acetyl-D-glucosamine 6-phosphate | cytosol | 5.1.3.9 | - | -
MCITL2: Methylisocitrate lyase | Methylisocitrate ⇌ Pyruvate + Succinate | cytosol | 4.1.3.30 | WP_013662008.1 | -
OCOAT2r: 3-oxoacid CoA-transferase (Succinyl-CoA: 3-methylbutanoate) | Succinyl-CoA + 3-Methylbutanoic acid ⇌ Succinate + Isovaleryl-CoA | cytosol | - | - | -
VOR1b: 4-methyl-2-oxopentaoate dehydrogenase (ferredoxin) | 4-Methyl-2-oxopentanoate + Coenzyme A + Ferredoxin (oxidized form 4:2) ⇌ CO2 + H+ + Isovaleryl-CoA + Ferredoxin (reduced form 4:2) | cytosol | - | - | -
ALCD19: Alcohol dehydrogenase (glycerol) | D-Glyceraldehyde + H+ + Nicotinamide adenine dinucleotide - reduced ⇌ Glycerol + Nicotinamide adenine dinucleotide | cytosol | 1.1.1.72 | WP_013661498.1 or WP_013662514.1 | -
GLYK: Glycerol kinase | ATP + Glycerol → ADP + Glycerol 3-phosphate + H+ | cytosol | 2.7.1.30 | WP_013659777.1 or WP_013660786.1 | -
G3PD2: Glycerol-3-phosphate dehydrogenase (NADP) | Glycerol 3-phosphate + Nicotinamide adenine dinucleotide phosphate ⇌ Dihydroxyacetone phosphate + H+ + Nicotinamide adenine dinucleotide phosphate - reduced | cytosol | 1.1.1.94 | WP_013661392.1 | -
G3PT: Glycerol-3-phosphatase | Glycerol 3-phosphate + H2O → Glycerol + Phosphate | cytosol | 3.1.3.21 | WP_013661617.1 | -
ALCD4: Alcohol dehydrogenase (butanol) | Nicotinamide adenine dinucleotide + Butanol ⇌ Butanal + H+ + Nicotinamide adenine dinucleotide - reduced | cytosol | 1.1.1, 1.1.1.- | WP_013661498.1 | -
ALDD4: Aldehyde dehydrogenase (butanal, NAD) | Butanal + H2O + Nicotinamide adenine dinucleotide → Butyrate (n-C4:0) + 2 H+ + Nicotinamide adenine dinucleotide - reduced | cytosol | - | WP_013661569.1 | -
ALDD19xr: Aldehyde dehydrogenase (phenylacetaldehyde, NAD) | H2O + Nicotinamide adenine dinucleotide + Phenylacetaldehyde ⇌ 2 H+ + Nicotinamide adenine dinucleotide - reduced + Phenylacetic acid | cytosol | 1.2.1.5 | WP_013660119.1 or WP_013661569.1 | -
ALDD2x: Aldehyde dehydrogenase (acetaldehyde, NAD) | Acetaldehyde + H2O + Nicotinamide adenine dinucleotide → Acetate + 2 H+ + Nicotinamide adenine dinucleotide - reduced | cytosol | 1.2.1.5 | WP_013660119.1 or WP_013660498.1 or WP_013661569.1 or WP_013661601.1 or WP_013662658.1 or WP_013663080.1 | -
ALDD2y: Aldehyde dehydrogenase (acetaldehyde, NADP) | Acetaldehyde + H2O + Nicotinamide adenine dinucleotide phosphate → Acetate + 2 H+ + Nicotinamide adenine dinucleotide phosphate - reduced | cytosol | 1.2.1.5 | WP_013660498.1 or WP_013661601.1 | -
ALDD3y: Aldehyde dehydrogenase (propanal, NADP) | H2O + Nicotinamide adenine dinucleotide phosphate + Propanal → 2 H+ + Nicotinamide adenine dinucleotide phosphate - reduced + Propionate (n-C3:0) | cytosol | - | WP_013660498.1 | -
ACCOAL: Acetate-CoA ligase (ADP-forming) | ATP + Coenzyme A + Propionate (n-C3:0) → ADP + Phosphate + Propanoyl-CoA | cytosol | 6.2.1.13 | WP_013662239.1 | -
MCITS: 2-methylcitrate synthase | H2O + Oxaloacetate + Propanoyl-CoA → 2-Methylcitrate + Coenzyme A + H+ | cytosol | 2.3.3.5 | - | -
MCITD: 2-methylcitrate dehydratase | 2-Methylcitrate → Cis-2-Methylaconitate + H2O | cytosol | 4.2.1.79 | - | -
MICITDr: 2-methylisocitrate dehydratase | Cis-2-Methylaconitate + H2O ⇌ Methylisocitrate | cytosol | 4.2.1.99 | WP_013661415.1 | -
PTA2: Phosphate acetyltransferase | Phosphate + Propanoyl-CoA → Coenzyme A + Propanoyl phosphate | cytosol | 2.3.1.8 | WP_013661190.1 | -
PPAKr: Propionate kinase | ADP + Propanoyl phosphate ⇌ ATP + Propionate (n-C3:0) | cytosol | 2.7.2.15 | WP_013661191.1 | -
ALLTAMH: Allantoate amidohydrolase | Allantoate + 2 H+ + 2 H2O → CO2 + 2 Ammonium + (-)-Ureidoglycolate | cytosol | 3.5.3.9 | WP_013659366.1 | -
ARABDI: L-fucose isomerase | D Arabinose ⇌ D-Ribulose | cytosol | 5.3.1.3 | WP_013659908.1 | -
CDGUNPD: 3,5-cyclic-nucleotide phosphodiesterase | H2O + Cyclic diguanosine monophosphate → H+ + 5-Phosphoguanylyl(3->5)guanosine | cytosol | - | WP_013659270.1 or WP_013659906.1 or WP_013659998.1 or WP_013660479.1 or WP_013661068.1 or WP_013661630.1 or WP_013662146.1 or WP_013662475.1 or WP_013662752.1 or WP_041647836.1 or WP_049787752.1 or WP_049787791.1 | -
CYTDH: Cytidine hydrolase | Cytidine + H2O → Cytosine + D-Ribose | cytosol | 3.2.2.8 | WP_013662054.1 | -
RBK: Ribokinase | ATP + D-Ribose → ADP + H+ + Alpha-D-Ribose 5-phosphate | cytosol | 2.7.1.15 | WP_013659690.1 or WP_013662055.1 | -
R5PP: Ribose 5-phosphate phosphatase | H2O + Alpha-D-Ribose 5-phosphate → Phosphate + D-Ribose | cytosol | - | WP_013661617.1 | -
DTARTD: D(-)-tartrate dehydratase | D-tartrate → H2O + Oxaloacetate | cytosol | 4.2.1.81 | - | -
FRUK: Fructose-1-phosphate kinase | ATP + D-Fructose 1-phosphate → ADP + D-Fructose 1,6-bisphosphate + H+ | cytosol | 2.7.1.56 | WP_013659690.1 | -
G2PP: Glycerol-2-phosphate phosphatase | Glycerol 2-phosphate + H2O → Glycerol + Phosphate | cytosol | 3.1.3.19 | WP_013659853.1 | -
HPYRI: Hydroxypyruvate isomerase | Hydroxypyruvate ⇌ 2-Hydroxy-3-oxopropanoate | cytosol | 5.3.1.22 | WP_013660007.1 or WP_013662919.1 | -
TRSARr: Tartronate semialdehyde reductase | 2-Hydroxy-3-oxopropanoate + H+ + Nicotinamide adenine dinucleotide - reduced ⇌ (R)-Glycerate + Nicotinamide adenine dinucleotide | cytosol | 1.1.1.60 | WP_013660118.1 or WP_013662922.1 | -
HPYRRx: Hydroxypyruvate reductase (NADH) | H+ + Hydroxypyruvate + Nicotinamide adenine dinucleotide - reduced → (R)-Glycerate + Nicotinamide adenine dinucleotide | cytosol | 1.1.1.81 | WP_013661287.1 or WP_013661529.1 or WP_013661824.1 or WP_013662111.1 | -
HPYRRy: Hydroxypyruvate reductase (NADPH) | H+ + Hydroxypyruvate + Nicotinamide adenine dinucleotide phosphate - reduced → (R)-Glycerate + Nicotinamide adenine dinucleotide phosphate | cytosol | 1.1.1.81 | WP_013661824.1 | -
INOSR: Ketoinositol reductase | Myo-Inositol + Nicotinamide adenine dinucleotide phosphate ⇌ H+ + Nicotinamide adenine dinucleotide phosphate - reduced + 2-Inosose | cytosol | - | WP_013662097.1 | -
LCADi: Lactaldehyde dehydrogenase | H2O + L-Lactaldehyde + Nicotinamide adenine dinucleotide → 2 H+ + L-Lactate + Nicotinamide adenine dinucleotide - reduced | cytosol | 1.2.1.22 | WP_013661569.1 or WP_013661601.1 or WP_013662514.1 | -
LCARS: Lacaldehyde reductase (S-propane-1,2-diol forming) | H+ + L-Lactaldehyde + Nicotinamide adenine dinucleotide - reduced ⇌ (S)-Propane-1,2-diol + Nicotinamide adenine dinucleotide | cytosol | 1.1.1.77 | WP_013661498.1 | -
MANAO: Mannonate oxidoreductase | D-Mannonate + Nicotinamide adenine dinucleotide ⇌ D-Fructuronate + H+ + Nicotinamide adenine dinucleotide - reduced | cytosol | 1.1.1.57 | WP_013663069.1 | -
MLTG5: Maltodextrin glucosidase (maltoheptaose) | H2O + Maltoheptaose → D-Glucose + Maltohexaose | cytosol | 3.2.1.20 | WP_013663146.1 | -
MLTG4: Maltodextrin glucosidase (maltohexaose) | H2O + Maltohexaose → D-Glucose + Maltopentaose | cytosol | 3.2.1.20 | WP_013663146.1 | -
MLTG3: Maltodextrin glucosidase (maltopentaose) | H2O + Maltopentaose → D-Glucose + Maltotetraose | cytosol | 3.2.1.74 | WP_013663146.1 | -
MLTG2: Maltodextrin glucosidase (maltotetraose) | H2O + Maltotetraose → D-Glucose + Maltotriose | cytosol | - | WP_013663146.1 | -
MLTG1: Maltodextrin glucosidase (maltotriose) | H2O + Maltotriose → D-Glucose + Maltose | cytosol | 3.2.1.20 | WP_013663146.1 | -
MTI: Maltose trehalose isomerase | Trehalose ⇌ Maltose | cytosol | 5.4.99.16 | WP_013659999.1 | -
MNNH: D-mannonate hydrolyase | D-Mannonate → 2-Dehydro-3-deoxy-D-gluconate + H2O | cytosol | 4.2.1.8 | - | -
DDGLK: 2-dehydro-3-deoxygluconokinase | 2-Dehydro-3-deoxy-D-gluconate + ATP → 2-Dehydro-3-deoxy-D-gluconate 6-phosphate + ADP + H+ | cytosol | 2.7.1.45 | WP_013659730.1 | -
OP4ENH: 2-oxopent-4-enoate hydratase | H2O + 2-Oxopent-4-enoate → 4-Hydroxy-2-oxopentanoate | cytosol | 4.2.1.80 | - | -
PGLYCP: Phosphoglycolate phosphatase | 2-Phosphoglycolate + H2O → Glycolate + Phosphate | cytosol | 3.1.3.18 | WP_013660205.1 or WP_013662240.1 or WP_013662993.1 | -
PGMT: Phosphoglucomutase | D-Glucose 1-phosphate ⇌ D-Glucose 6-phosphate | cytosol | 5.4.2.5 | WP_013660800.1 or WP_013661198.1 or WP_013662993.1 | -
PMANM: Phosphomannomutase | D-Mannose 1-phosphate ⇌ D-Mannose 6-phosphate | cytosol | 5.4.2.8 | WP_013659829.1 or WP_013662462.1 | -
MAN6PI: Mannose-6-phosphate isomerase | D-Mannose 6-phosphate ⇌ D-Fructose 6-phosphate | cytosol | 5.3.1.8 | WP_013659823.1 or WP_013662462.1 | -
F6PP: D-fructose 6-phosphate phosphatase | D-Fructose 6-phosphate + H2O → D-Fructose + Phosphate | cytosol | - | WP_013661617.1 | -
HEX7: Hexokinase (D-fructose:ATP) | ATP + D-Fructose → ADP + D-Fructose 6-phosphate + H+ | cytosol | 2.7.1.4 | WP_013663151.1 | -
MN6PP: Mannose 6-phosphate phosphatase | H2O + D-Mannose 6-phosphate → D-Mannose + Phosphate | cytosol | - | WP_013661617.1 | -
HEX4: Hexokinase (D-mannose:ATP) | ATP + D-Mannose → ADP + H+ + D-Mannose 6-phosphate | cytosol | 2.7.1.7 | - | -
SUCR: Sucrose hydrolyzing enzyme | H2O + Sucrose → D-Fructose + D-Glucose | cytosol | 3.2.1.48 | WP_013663146.1 | -
TARTD: L(+)-tartrate dehydratase | L-tartrate → H2O + Oxaloacetate | cytosol | 4.2.1.32 | WP_013659561.1 and WP_013659562.1 | -
TAUDO: Taurine dioxygenase | 2-Oxoglutarate + O2 + Taurine → Aminoacetaldehyde + CO2 + H+ + Sulfite + Succinate | cytosol | 1.14.11.17 | WP_013661768.1 | -
TRE6PH: Trehalose-6-phosphate hydrolase | H2O + Alpha,alpha'-Trehalose 6-phosphate → D-Glucose 6-phosphate + D-Glucose | cytosol | 3.2.1.93 | WP_013661425.1 | -
TRE6PP: Trehalose-phosphatase | H2O + Alpha,alpha'-Trehalose 6-phosphate → Phosphate + Trehalose | cytosol | 3.1.3.12 | WP_013661191.1 | -
UACGALPpp: UDP-N-acetyl-D-galactosamine pyrophosphohydrolase (periplasm) | H2O + UDP-N-acetyl-D-galactosamine → N-Acetyl-D-galactosamine 1-phosphate + 2 H+ + UMP | periplasm | 3.6.1.45 | WP_013663160.1 | -
UACGAMPpp: UDP-N-acetyl-D-glucosamine pyrophosphohydrolase (periplasm) | H2O + UDP-N-acetyl-D-glucosamine → N-Acetyl-D-glucosamine 1-phosphate + 2 H+ + UMP | periplasm | 3.6.1.45 | WP_013663160.1 | -
UDPG4E: UDPglucose 4-epimerase | UDPglucose ⇌ UDPgalactose | cytosol | 5.1.3.2 | WP_013659273.1 or WP_013659837.1 or WP_013659932.1 or WP_013661355.1 or WP_083799793.1 | -
UDPGALPpp: UDPgalactose pyrophosphohydrolase | H2O + UDPgalactose → Alpha-D-Galactose 1-phosphate + 2 H+ + UMP | periplasm | 3.6.1.45 | WP_013663160.1 | -
UDPGPpp: UDPglucose pyrophosphohydrolase | H2O + UDPglucose → D-Glucose 1-phosphate + 2 H+ + UMP | periplasm | 3.6.1.9 | WP_013663160.1 | -
UGLCURPpp: UDP-D-glucuronate pyrophosphohydrolase (periplasm) | H2O + UDP-D-glucuronate → D-Glucuronate 1-phosphate + 2 H+ + UMP | periplasm | - | WP_013663160.1 | -
URIH: Uridine hydrolase | H2O + Uridine → D-Ribose + Uracil | cytosol | 3.2.2.3 | WP_013662054.1 | -
XYLK2: L-xylulokinase | ATP + L-Xylulose → ADP + H+ + L-Xylulose 5-phosphate | cytosol | 2.7.1.53 | - | -
X5PL3E: L-xylulose 5-phosphate 3-epimerase | L-Xylulose 5-phosphate → L-Ribulose 5-phosphate | cytosol | 5.1.3.22 | - | -
RBP4E: L-ribulose-phosphate 4-epimerase | L-Ribulose 5-phosphate ⇌ D-Xylulose 5-phosphate | cytosol | 5.1.3.4 | WP_013661825.1 | -
FORCT: Formyl-CoA Transferase | Formyl-CoA + Oxalate ⇌ Formate + Oxalyl-CoA | cytosol | 2.8.3.16 | WP_013661500.1 | -
OXCDC: Oxalyl-CoA decarboxylase | H+ + Oxalyl-CoA → CO2 + Formyl-CoA | cytosol | 4.1.1.8 | - | -
GGGABADr: Gamma-glutamyl-gamma aminobutyric acid dehydrogenase | Gamma-glutamyl-gamma-butyraldehyde + H2O + Nicotinamide adenine dinucleotide phosphate ⇌ Gamma-glutamyl-gamma aminobutyric acid + 2 H+ + Nicotinamide adenine dinucleotide phosphate - reduced | cytosol | 1.2.1.- | WP_013661601.1 | -
GGGABAH: Gamma-glutamyl-gamma-aminobutyric acid hydrolase | Gamma-glutamyl-gamma aminobutyric acid + H2O → 4-Aminobutanoate + L-Glutamate | cytosol | 3.5.1.94 | - | -
GGPTRCS: Gamma glutamyl putrescine synthase | ATP + L-Glutamate + Putrescine → ADP + Gamma-glutamyl-putrescine + H+ + Phosphate | cytosol | 6.3.1.11 | WP_013662897.1 | -
GGPTRCO: Gamma glutamyl putrescine oxidase | Gamma-glutamyl-putrescine + H2O + O2 → Gamma-glutamyl-gamma-butyraldehyde + Hydrogen peroxide + Ammonium | cytosol | - | WP_013662900.1 | -